Solute transport > channels > calcium-dependent anion channel (Ca-ClC)
Oryza sativa ssp. japonica, MapMan bin assignment (PLAZA 5.0)

Identifier: 24.3.14
Parent bin: Solute transport > channels

Genes assigned to this bin (1):
- LOC4327675 (anoctamin-like protein Os01g0706700)
